Biotin metabolism in Desmonostoc muscorum
Subsystem of Nostoc_muscorum_FACHB-395_SEED_model (elenagasl/regolith-fertilization-models), a genome-scale metabolic model of Desmonostoc muscorum. It holds 3 reactions and 2 genes.
The model file names no subsystems; reactions are grouped by the subsystem or pathway that their identifiers have in BiGG, VMH, KEGG or MetaCyc, so a group may be only a fragment of its pathway.

1. Biotinyl-5'-AMP:apo-[carboxylase] ligase (AMP-forming) (rxn06864_c0), EC 6.3.4.10, 6.3.4.11, 6.3.4.15
   Biotinyl-5-AMP + Apo-[carboxylase] <-> AMP + H+ + Holo-[carboxylase]  (cytosol_0)
   Genes: fig|2692907.3.peg.5088

2. Biotin:CoA ligase (AMP-forming) (rxn00792_c0), EC 6.2.1.11, 6.3.4.10, 6.3.4.11
   PPi + Biotinyl-5-AMP -> ATP + BIOT  (cytosol_0)
   Genes: fig|2692907.3.peg.5088

3. 6 Carboxyhexanoyl CoA L alanine C carboxyhexanoyltransferase decarboxylating (rxn02297_c0), EC 2.3.1.47
   L-Alanine + H+ + Pimeloyl-CoA -> CoA + CO2 + 8-Amino-7-oxononanoate  (cytosol_0)
   Genes: fig|2692907.3.peg.25

Genes: fig|2692907.3.peg.5088, fig|2692907.3.peg.25